Arginine and proline metabolism in Yersinia frederiksenii ATCC 33641
Subsystem of AGORA2 Yersinia frederiksenii ATCC 33641, a genome-scale metabolic model of Yersinia frederiksenii ATCC 33641, version 2.01. It holds 36 reactions and 41 genes.

reaction | equation | compartment | EC | gene rule | PMID
1-Pyrroline-4-hydroxy-2-carboxylate aminohydrolase (decyclizing) | 1-Pyrroline-4-hydroxy-2-carboxylate + H2O + H+ ⇌ 2,5-Dioxopentanoate + Ammonium | cytosol | 3.5.4.22 | g.1009.peg.1772 | -
5-deoxyadenosine nuclosidase | 5-Deoxyadenosine + H2O → 5-deoxyribose + Adenine | cytosol | - | - | -
N-acetylornithine carbamoyltransferase | N(2)-acetyl-L-ornithine + Carbamoyl phosphate → N-Acetyl-L-citrulline + phosphate | cytosol | 2.1.3.9 | 349966.3.peg.2281 | -
Trans-aconitate methyltransferase | trans-Aconitate + S-Adenosyl-L-methionine → E-3-carboxy-2-pentenedioate 6-methyl ester + S-Adenosyl-L-homocysteine | cytosol | 2.1.1.144 | g.1009.peg.1559 | -
acetylornithine transaminase | N(2)-acetyl-L-ornithine + 2-Oxoglutarate ⇌ 2-acetamido-5-oxopentanoate + L-glutamate | cytosol | 2.6.1.11 | 349966.5.3129_7.peg | -
glutamate 5-kinase | ATP + L-glutamate → ADP + L-Glutamate 5-phosphate | cytosol | 2.7.2.11 | 349966.5.1383.peg | -
Glutamate-5-semialdehyde dehydrogenase, reversible | L-Glutamate 5-phosphate + H+ + NADPH ⇌ L-Glutamate 5-semialdehyde + NADP+ + phosphate | cytosol | 1.2.1.41 | 349966.5.1384.peg | -
ornithine transacetylase | N(2)-acetyl-L-ornithine + L-glutamate ⇌ N-acetyl-L-glutamate(2-) + Ornithine | cytosol | 2.3.1.35 | 349966.5.3128_17.peg | -
putative succinylornthine synthesis (hypothetical reaction) | Ornithine + Succinate → H2O + N2-Succinyl-L-ornithine | cytosol | - | - | -
Succinylornithine transaminase | 2-Oxoglutarate + N2-Succinyl-L-ornithine → L-glutamate + N2-Succinyl-L-glutamate 5-semialdehyde | cytosol | 2.6.1.81 | g.1009.peg.4282 | -
Succinylglutamic semialdehyde dehydrogenase | H2O + NAD+ + N2-Succinyl-L-glutamate 5-semialdehyde → 2 H+ + NADH + N2-Succinyl-L-glutamate | cytosol | 1.2.1.71 | g.1009.peg.4054 | -
Succinylglutamate desuccinylase | H2O + N2-Succinyl-L-glutamate → L-glutamate + Succinate | cytosol | 3.5.1.96 | g.1009.peg.4132 or g.1009.peg.4132 | -
ornithine cyclodeaminase | Ornithine → Ammonium + L-proline | cytosol | 4.3.1.12 | 349966.5.1262.peg | -
L-ProlineNADP+ 5-oxidoreductase | NADP+ + L-proline ⇌ 1-Pyrroline-5-carboxylate + 2 H+ + NADPH | cytosol | 1.5.1.2 | 349966.3.peg.1749 | -
L-ProlineNAD+ 5-Oxidoreductase | NAD+ + L-proline → 1-Pyrroline-5-carboxylate + 2 H+ + NADH | cytosol | 1.5.1.2, 1.5.99.8 | g.1009.peg.473 | -
Proline Dehydrogenase | FAD + L-proline → 1-Pyrroline-5-carboxylate + FADH2 + H+ | cytosol | 1.5.-.-, 1.5.99.8 | g.1009.peg.2691 | -
Adenosylmethionine Decarboxylase | S-Adenosyl-L-methionine + H+ ⇌ S-Adenosylmethioninamine + CO2 | cytosol | 4.1.1.50 | g.1009.peg.674 | -
allophanate hydrolase | Allophanate + H2O + 3 H+ → 2 CO2 + 2 Ammonium | cytosol | 3.5.1.54 | g.1009.peg.3837 and g.1009.peg.3800 | -
Arginine deiminase | L-arginine + H2O → L-citrulline + Ammonium | cytosol | 3.5.3.6 | g.1009.peg.2276 or g.1009.peg.2276 | -
arginine decarboxylase | L-arginine + H+ → agmatinium(2+) + CO2 | cytosol | 4.1.1.19 | g.1009.peg.828 | -
Agmantine deiminase | agmatinium(2+) + H2O → N-Carbamoylputrescine + Ammonium | cytosol | 3.5.3.12 | g.1009.peg.353 | -
Arginine succinyltransferase | L-arginine + Succinyl-CoA → CoA + H+ + N2-Succinyl-L-arginine | cytosol | 2.3.1.109 | g.1009.peg.4238 | -
Succinylarginine dihydrolase | 2 H2O + 2 H+ + N2-Succinyl-L-arginine → CO2 + 2 Ammonium + N2-Succinyl-L-ornithine | cytosol | 2.6.1.69 | g.1009.peg.4012 or g.1009.peg.2276 | -
L-Erythro-4-Hydroxyglutamate:2-Oxoglutarate Aminotransferase | 2-Oxoglutarate + erythro-4-hydroxy-L-glutamate(1-) → 4-hydroxy-2-oxoglutarate(2-) + L-glutamate | cytosol | 2.6.1.1 | g.1009.peg.144 or g.1009.peg.1132 | -
2-dehydro-3-deoxy-phosphogluconate aldolase | 4-hydroxy-2-oxoglutarate(2-) ⇌ glyoxylate + Pyruvate | cytosol | 4.1.2.14 | (g.1009.peg.1465 and g.1009.peg.1465) or g.1009.peg.1465 | -
gamma-glutamyl-gamma aminobutyric acid dehydrogenase | gamma-glutamyl-gamma-butyraldehyde + H2O + NADP+ ⇌ gamma-glutamyl-gamma aminobutyric acid + 2 H+ + NADPH | cytosol | 1.2.1.- | g.1009.peg.697 or g.1009.peg.3977 | -
Gamma-glutamyl-gamma aminobutyric acid dehydrogenase, NAD | gamma-glutamyl-gamma-butyraldehyde + H2O + NAD+ ⇌ gamma-glutamyl-gamma aminobutyric acid + 2 H+ + NADH | cytosol | 1.2.1.- | g.1009.peg.697 or g.1009.peg.3977 | -
methylthioadenosine nucleosidase | 5-Methylthioadenosine + H2O → 5-Methylthio-D-ribose + Adenine | cytosol | 3.2.2.16 | g.1009.peg.586 and g.1009.peg.586 | -
5-methylthioribose kinase | 5-Methylthio-D-ribose + ATP → 5-Methylthio-5-deoxy-D-ribose 1-phosphate + ADP + H+ | cytosol | 2.7.1.100 | g.1009.peg.3392 | -
5-Methylthioribose-1-Phosphate Isomerase | 5-Methylthio-5-deoxy-D-ribose 1-phosphate ⇌ 5-Methylthio-5-deoxy-D-ribulose 1-phosphate | cytosol | 5.3.1.23 | g.1009.peg.3495 | -
5-Methylthio-5-Deoxy-D-Ribulose 1-Phosphate Dehydratase | 5-Methylthio-5-deoxy-D-ribulose 1-phosphate → 2,3-diketo-5-methylthio-1-phosphopentane + H2O | cytosol | 4.2.1.109 | g.1009.peg.3199 | -
Proline dehydrogenase (trans-4-Hydroxy-L-proline) | trans-4-hydroxy-L-proline + FAD ⇌ L-1-Pyrroline-3-hydroxy-5-carboxylate + FADH2 + H+ | cytosol | 1.5.99.8 | g.1009.peg.2691 | -
Spermidine acetyltransferase | Acetyl-CoA + Spermidine → N(1)-acetylspermidinium(2+) + CoA + H+ | cytosol | 2.3.1.57 | g.1009.peg.401 | -
Spermidine acetyltransferase (N8) | Acetyl-CoA + Spermidine → CoA + H+ + N(8)-acetylspermidinium(2+) | cytosol | 2.3.1.57, 2.6.1.29 | g.1009.peg.401 | -
N-succinyl-L-citrulline desuccinylase (spontaneous) | H2O + N-succinyl-L-citrulline → L-citrulline + H+ + Succinate | cytosol | - | - | -
urease | H2O + 2 H+ + Urea → CO2 + 2 Ammonium | cytosol | 3.5.1.5 | (g.1009.peg.2268 and g.1009.peg.2824 and g.1009.peg.2708) or ((g.1009.peg.2274 or g.1009.peg.2174) and g.1009.peg.2838 and g.1009.peg.2048 and g.1009.peg.2321) or g.1009.peg.454 | -

Genes: g.1009.peg.1772, 349966.3.peg.2281, g.1009.peg.1559, 349966.5.3129_7.peg, g.1009.peg.674, g.1009.peg.353, g.1009.peg.3837, g.1009.peg.3800, g.1009.peg.2276, g.1009.peg.828, g.1009.peg.4238, g.1009.peg.1465, g.1009.peg.144, g.1009.peg.1132, 349966.5.1384.peg, g.1009.peg.697, g.1009.peg.3977, 349966.5.1383.peg, g.1009.peg.3199, g.1009.peg.586, g.1009.peg.3495, g.1009.peg.3392, 349966.5.1262.peg, 349966.5.3128_17.peg, 349966.3.peg.1749, g.1009.peg.473, g.1009.peg.2691, g.1009.peg.4012, g.1009.peg.4132, g.1009.peg.4054, g.1009.peg.4282, g.1009.peg.401, g.1009.peg.2268, g.1009.peg.2824, g.1009.peg.2708, g.1009.peg.2274, g.1009.peg.2174, g.1009.peg.2838, g.1009.peg.2048, g.1009.peg.2321, g.1009.peg.454